# DPF2
Organism: Homo sapiens
Evidence: text mining, prediction, high-throughput screens or automatic expansion of pathway diagrams; not curated as such by hand
Identifier: Q92785
Protein name: Zinc finger protein ubi-d4

Text-mined or predicted regulation:
CSNK1A1 (Casein kinase I isoform alpha) acts on DPF2 [NetworKIN; PMID 17570479]
Transcription factors without a cited paper, each regulates transcription of DPF2: CTCF, E2F4, ETS1, FOXA1, GATA3, HIF1A, TFAP2C [PAZAR, DoRothEA confidence D]; E2F2 [RegNetwork, TRED, DoRothEA confidence D]; NRF1 [ENCODE-proximal]
Phosphorylation at Ser142 by CSNK1A1 [KEA; PMID 17570479]